Organism: Avibacterium avium. Proteins placed by automatic annotation (unreviewed entries).

Member: D-alanine--D-alanine ligase (EC 6.3.2.4). Genes: ddlB (NCTC11297_01984, A0A379AUX3)
  2 D-alanine + ATP = D-alanyl-D-alanine + ADP + phosphate + H(+) [RHEA:11224]
Member: UDP-N-acetylmuramate dehydrogenase (EC 1.3.1.98). Genes: murB (NCTC11297_00567, A0A379APQ1)
  UDP-N-acetyl-alpha-D-muramate + NADP(+) = UDP-N-acetyl-3-O-(1-carboxyvinyl)-alpha-D-glucosamine + NADPH + H(+) [RHEA:12248]
Member: glutamate racemase (EC 5.1.1.3). Genes: murI (NCTC11297_02043, A0A379ATE1)
  L-glutamate = D-glutamate [RHEA:12813]
Member: UDP-N-acetylmuramoyl-L-alanine--D-glutamate ligase (EC 6.3.2.9). Genes: murD (NCTC11297_01988, A0A379AT92)
  UDP-N-acetyl-alpha-D-muramoyl-L-alanine + D-glutamate + ATP = UDP-N-acetyl-alpha-D-muramoyl-L-alanyl-D-glutamate + ADP + phosphate + H(+) [RHEA:16429]
Member: UDP-N-acetylglucosamine 1-carboxyvinyltransferase (EC 2.5.1.7). Genes: murZ (NCTC11297_00738, A0A379AQ71)
  phosphoenolpyruvate + UDP-N-acetyl-alpha-D-glucosamine = UDP-N-acetyl-3-O-(1-carboxyvinyl)-alpha-D-glucosamine + phosphate [RHEA:18681]
Member: UDP-N-acetylmuramate--L-alanine ligase (EC 6.3.2.8). Genes: murC (NCTC11297_01985, A0A379ATM2)
  UDP-N-acetyl-alpha-D-muramate + L-alanine + ATP = UDP-N-acetyl-alpha-D-muramoyl-L-alanine + ADP + phosphate + H(+) [RHEA:23372]
Member: UDP-N-acetylmuramoyl-L-alanyl-D-glutamate--2,6-diaminopimelate ligase (EC 6.3.2.13). Genes: murE (NCTC11297_01991, A0A379ATH4)
  UDP-N-acetyl-alpha-D-muramoyl-L-alanyl-D-glutamate + meso-2,6-diaminopimelate + ATP = UDP-N-acetyl-alpha-D-muramoyl-L-alanyl-gamma-D-glutamyl-meso-2,6-diaminopimelate + ADP + phosphate + H(+) [RHEA:23676]
Member: peptidoglycan glycosyltransferase (EC 2.4.99.28). Genes: mtgA (NCTC11297_01139, A0A379ARS0), rodA (NCTC11297_01068, A0A379ASG2), mrcB (NCTC11297_01901, A0A379AT15), ftsW (NCTC11297_01987, A0A379ATA2), mrcA (NCTC11297_02064, A0A379ATF7)
  [GlcNAc-(1->4)-Mur2Ac(oyl-L-Ala-gamma-D-Glu-L-Lys-D-Ala-D-Ala)](n)-di-trans,octa-cis-undecaprenyl diphosphate + beta-D-GlcNAc-(1->4)-Mur2Ac(oyl-L-Ala-gamma-D-Glu-L-Lys-D-Ala-D-Ala)-di-trans,octa-cis-undecaprenyl diphosphate = [GlcNAc-(1->4)-Mur2Ac(oyl-L-Ala-gamma-D-Glu-L-Lys-D-Ala-D-Ala)](n+1)-di-trans,octa-cis-undecaprenyl diphosphate + di-trans,octa-cis-undecaprenyl diphosphate + H(+) [RHEA:23708]
Member: UDP-N-acetylmuramoyl-tripeptide--D-alanyl-D-alanine ligase (EC 6.3.2.10). Genes: murF_2 (NCTC11297_01990, A0A379ATK8)
  D-alanyl-D-alanine + UDP-N-acetyl-alpha-D-muramoyl-L-alanyl-gamma-D-glutamyl-meso-2,6-diaminopimelate + ATP = UDP-N-acetyl-alpha-D-muramoyl-L-alanyl-gamma-D-glutamyl-meso-2,6-diaminopimeloyl-D-alanyl-D-alanine + ADP + phosphate + H(+) [RHEA:28374]
Member: phospho-N-acetylmuramoyl-pentapeptide-transferase (EC 2.7.8.13). Genes: mraY (NCTC11297_01989, A0A379AT93)
  UDP-N-acetyl-alpha-D-muramoyl-L-alanyl-gamma-D-glutamyl-meso-2,6-diaminopimeloyl-D-alanyl-D-alanine + di-trans,octa-cis-undecaprenyl phosphate = di-trans,octa-cis-undecaprenyl diphospho-N-acetyl-alpha-D-muramoyl-L-alanyl-D-glutamyl-meso-2,6-diaminopimeloyl-D-alanyl-D-alanine + UMP [RHEA:28386]
Member: undecaprenyldiphospho-muramoylpentapeptide beta-N-acetylglucosaminyltransferase (EC 2.4.1.227). Genes: murG (NCTC11297_01986, A0A379AU32)
  di-trans,octa-cis-undecaprenyl diphospho-N-acetyl-alpha-D-muramoyl-L-alanyl-D-glutamyl-meso-2,6-diaminopimeloyl-D-alanyl-D-alanine + UDP-N-acetyl-alpha-D-glucosamine = di-trans,octa-cis-undecaprenyl diphospho-[N-acetyl-alpha-D-glucosaminyl-(1->4)]-N-acetyl-alpha-D-muramoyl-L-alanyl-D-glutamyl-meso-2,6-diaminopimeloyl-D-alanyl-D-alanine + UDP + H(+) [RHEA:31227]
Other members. Genes: mviN (NCTC11297_00506, A0A379AQB5), mrdA (NCTC11297_01069, A0A379AR37), NCTC11297_01275 (A0A379ARJ9), dacA (NCTC11297_01066, A0A379ARX6), ftsI (NCTC11297_01992, A0A379AUB5)

Pathway: peptidoglycan biosynthesis (cell wall biogenesis) in Avibacterium avium.
